Reactions with no subsystem in Lactobacillus salivarius salivarius UCC118
Subsystem of AGORA2 Lactobacillus salivarius salivarius UCC118, a genome-scale metabolic model of Lactobacillus salivarius salivarius UCC118, version 2.01. It holds 1 reaction.

1. biomass525
   0.0078094 acyl carrier protein + 0.092476 Peptidoglycan polymer (n subunits) + 0.50006 L-alanine + 0.0078094 S-Adenosyl-L-methionine + 0.28827 L-arginine + 0.23468 L-asparagine + 0.23468 L-aspartate + 40.1701 ATP + 0.0078094 calcium(2+) + 0.0078094 Chloride + 0.0078094 CoA + 0.0078094 Co2+ + 0.12988 CTP + 0.0078094 Cu2+ + 0.08898 L-cysteine + 0.011747 dATP + 0.011747 dCTP + 0.011747 dGTP + DNA replication + 0.011747 dTTP + 0.0078094 FAD + 0.0078094 Fe2+ + 0.0078094 Fe3+ + 0.25601 L-glutamine + 0.25601 L-glutamate + 0.5958 Glycine + 0.001806 glycerol teichoic acid (n=45), linked, unsubstituted + 0.001806 glycerol teichoic acid (n=45), linked, D-ala substituted + 0.001806 glycerol teichoic acid (n=45), linked, glucose substituted + 0.2091 GTP + 34.7965 H2O + 0.092623 L-histidine + 0.28255 L-isoleucine + 0.0078094 potassium + 0.43866 L-leucine + 0.33355 L-lysine + 0.14934 L-methionine + 0.0078094 magnesium + 0.0078094 Mn2+ + 0.0078094 NAD+ + 0.0078094 NADP+ + 0.18056 L-phenylalanine + 0.21543 L-proline + Protein biosynthesis + 0.0078094 Pyridoxal 5-phosphate + 0.0078094 Riboflavin + RNA transcription + 0.2097 L-serine + 0.0078094 sulfate + 0.001885 minor teichoic acid (acetylgalactosamine glucose phosphate, n=30) + 0.24665 L-threonine + 0.055157 L-tryptophan + 0.13425 L-tyrosine + 0.092476 Undecaprenyl diphosphate + 0.001806 UDP-D-glucuronate + 0.14027 UTP + 0.4116 L-valine + 0.0078094 Zinc -> 0.092476 Peptidoglycan polymer (n-1 subunits) + 40 ADP + 0.0078094 apoprotein + Produced biomass + 40 H+ + 39.9922 phosphate + 0.6024 Diphosphate  (cytoplasm)